Tryptophan metabolism in Paraburkholderia fungorum
Subsystem of Paraburkholderia_fungorum_MAG_05__testmultiplegenomes_RAST_fbamodel_SEED_model (TheMEMOLab/SalmonMicrobialGenomeAtlas_SMGA), a genome-scale metabolic model of Paraburkholderia fungorum. It holds 8 reactions and 12 genes.
The model file names no subsystems; reactions are grouped by the subsystem or pathway that their identifiers have in BiGG, VMH, KEGG or MetaCyc, so a group may be only a fragment of its pathway.

- H2O + Indole-3-acetamide -> NH3 + Indoleacetate in the cytosol_0. Indole-3-acetamide amidohydrolase (EC 3.5.1.4), encoded by (Paraburkholderia_fungorum_MAG_05__testmultiplegenomes.RAST.CDS.6931 or Paraburkholderia_fungorum_MAG_05__testmultiplegenomes.RAST.CDS.7522) or Paraburkholderia_fungorum_MAG_05__testmultiplegenomes.RAST.CDS.5366 or (Paraburkholderia_fungorum_MAG_05__testmultiplegenomes.RAST.CDS.1879 or Paraburkholderia_fungorum_MAG_05__testmultiplegenomes.RAST.CDS.8731).
- O2 + L-Tryptophan -> N-Formylkynurenine in the cytosol_0. L-tryptophan:oxygen 2,3-oxidoreductase (decyclizing) (EC 1.13.11.11, 1.13.11.52), encoded by Paraburkholderia_fungorum_MAG_05__testmultiplegenomes.RAST.CDS.5094.
- H2O + N-Formylkynurenine <-> Formate + H+ + L-Kynurenine in the cytosol_0. N-Formyl-L-kynurenine amidohydrolase (EC 3.5.1.9), encoded by Paraburkholderia_fungorum_MAG_05__testmultiplegenomes.RAST.CDS.8930 or Paraburkholderia_fungorum_MAG_05__testmultiplegenomes.RAST.CDS.5092.
- NADPH + O2 + H+ + L-Kynurenine -> H2O + NADP + 3-Hydroxy-L-kynurenine in the cytosol_0. L-Kynurenine,NADPH:oxygen oxidoreductase (3-hydroxylating) (EC 1.14.13.9), encoded by Paraburkholderia_fungorum_MAG_05__testmultiplegenomes.RAST.CDS.3025.
- H2O + 3-Hydroxy-L-kynurenine -> L-Alanine + H+ + 3-Hydroxyanthranilate in the cytosol_0. 3-Hydroxy-L-kynurenine hydrolase (EC 3.7.1.3), encoded by Paraburkholderia_fungorum_MAG_05__testmultiplegenomes.RAST.CDS.5097 or Paraburkholderia_fungorum_MAG_05__testmultiplegenomes.RAST.CDS.5093.
- H2O + L-Kynurenine <-> L-Alanine + H+ + Anthranilate in the cytosol_0. L-Kynurenine hydrolase (EC 3.7.1.3), encoded by Paraburkholderia_fungorum_MAG_05__testmultiplegenomes.RAST.CDS.5097 or Paraburkholderia_fungorum_MAG_05__testmultiplegenomes.RAST.CDS.5093.
- O2 + 3-Hydroxyanthranilate -> H+ + 2-Amino-3-carboxymuconate semialdehyde in the cytosol_0. 3-Hydroxyanthranilate:oxygen 3,4-oxidoreductase (decyclizing) (EC 1.13.11.6), encoded by Paraburkholderia_fungorum_MAG_05__testmultiplegenomes.RAST.CDS.5099.
- 2-Amino-3-carboxymuconate semialdehyde -> H2O + Quinolinate in the cytosol_0. rxn02989, encoded by unknown gene.